# Cobalamin transport and metabolism - Maniola jurtina (meadow brown)
KEGG pathway mju04980
Organism: Maniola jurtina (meadow brown) (Eukaryotes > Animals > Insects > Lepidoptera)
Genes are placed on KEGG's reference pathway by orthology. The organism may not use every step.
Class: Organismal Systems > Digestive system

Interactions and regulation (reference wiring, genes placed by orthology)
* Key: -> activation, -| inhibition, => induced expression, =| repressed expression, --- binding, -+- dissociation, ..> indirect effect, -/- lost interaction, ... state change.
* [Methionine synthase]-cob(II)alamin -> 123870173 [MTRR] (binding/association)

Genes
* 123870173: methionine synthase reductase-like isoform X1 [K00597; EC 1.16.1.8]
* Jafrac1 (123864512): peroxiredoxin 1 isoform X1 [K13279; EC 1.11.1.24]
